Pathway: Vitamin B6 metabolism - Campylobacter peloridis
KEGG pathway cpel00750
Organism: Campylobacter peloridis (Prokaryotes > Bacteria > Campylobacterota > Campylobacter)
Projected from a reference pathway through KEGG orthologs, so not all of it need apply to this organism.
Class: Metabolism > Metabolism of cofactors and vitamins

[Pyridoxal phosphate biosynthesis, erythrose-4P => pyridoxal-P (module M00124, partly present)]
1) D-Erythrose 4-phosphate <=> 4-Phospho-D-erythronate. Reaction R01825. No gene is listed for this step.
2) 4-Phospho-D-erythronate <=> 2-Oxo-3-hydroxy-4-phosphobutanoate. Reaction R04210. No gene is listed for this step.
3) 2-Oxo-3-hydroxy-4-phosphobutanoate <=> O-Phospho-4-hydroxy-L-threonine. O-Phospho-4-hydroxy-L-threonine + 2-Oxoglutarate <=> 2-Oxo-3-hydroxy-4-phosphobutanoate + L-Glutamate (R05085, EC 2.6.1.52). Catalysed by phosphoserine aminotransferase: serC (CPEL_1453).
4) O-Phospho-4-hydroxy-L-threonine => 2-Amino-3-oxo-4-phosphonooxybutyrate. O-Phospho-4-hydroxy-L-threonine + NAD+ <=> 2-Amino-3-oxo-4-phosphonooxybutyrate + NADH + H+ (R05681, EC 1.1.1.262). Catalysed by 4-hydroxythreonine-4-phosphate dehydrogenase: pdxA (CPEL_1030).
5) 2-Amino-3-oxo-4-phosphonooxybutyrate => 3-Amino-2-oxopropyl phosphate. 2-Amino-3-oxo-4-phosphonooxybutyrate <=> 3-Amino-2-oxopropyl phosphate + CO2 (R07406, EC 1.1.1.262). Catalysed by 4-hydroxythreonine-4-phosphate dehydrogenase: pdxA.
6) 3-Amino-2-oxopropyl phosphate => Pyridoxine phosphate. 3-Amino-2-oxopropyl phosphate + 1-Deoxy-D-xylulose 5-phosphate <=> Pyridoxine phosphate + Orthophosphate + 2 H2O (R05838, EC 2.6.99.2). Catalysed by pyridoxine 5-phosphate synthase: pdxJ (CPEL_1031).
7) Pyridoxine phosphate => Pyridoxal phosphate. Reaction R00278. No gene is listed for this step.

[Further reactions]
- O-Phospho-4-hydroxy-L-threonine => 4-Hydroxy-L-threonine. O-Phospho-4-hydroxy-L-threonine + H2O <=> 4-Hydroxy-L-threonine + Orthophosphate (R05086, EC 4.2.3.1). Catalysed by threonine synthase: thrC (CPEL_1002).
